A KEGG organism pathway
Organism: Kineothrix sp. MB12-C1 (Prokaryotes > Bacteria > Clostridia > Kineothrix)
The steps and any description are KEGG's general ones. This genome's genes are matched to them by orthology.
Only part of this genome's gene assignments is listed here.

Reactions:
(3S)-3-Hydroxyadipyl-CoA => 3-Oxoadipyl-CoA. (3S)-3-Hydroxyadipyl-CoA + NAD+ <=> 3-Oxoadipyl-CoA + NADH + H+ (R06941, EC 1.1.1.157). Catalysed by 3-hydroxybutyryl-CoA dehydrogenase: RBB56_05625.
Phenylpyruvate <=> L-Phenylalanine. L-Phenylalanine + 2-Oxoglutarate <=> Phenylpyruvate + L-Glutamate (R00694, EC 2.6.1.1, 2.6.1.9). Catalysed by histidinol-phosphate aminotransferase: RBB56_13170; aspartate aminotransferase: RBB56_11790.

This pathway is Phenylalanine metabolism - Kineothrix sp. MB12-C1.
KEGG pathway kib00360
Class: Metabolism > Amino acid metabolism
